A KEGG organism pathway
Organism: Bacillus aerophilus (Prokaryotes > Bacteria > Bacilli > Bacillus)
Projected from a reference pathway through KEGG orthologs, so not all of it need apply to this organism.

[Genes]
BAE_00530: protein translocase subunit SecDF [K12257]
BAE_08190: preprotein translocase subunit SecE [K03073]
BAE_03725: preprotein translocase subunit SecG [K03075]
BAE_08370: preprotein translocase subunit SecY [K03076]
yajC (BAE_00555): preprotein translocase subunit YajC [K03210]
BAE_07520: OxaA precursor [K03217]
BAE_18555: membrane protein insertase YidC [K03217]
BAE_04845: preprotein translocase subunit SecA [K03070; EC 7.4.2.8]
BAE_15365: signal recognition particle-docking protein FtsY [K03110]
BAE_15375: signal recognition particle protein [K03106; EC 3.6.5.4]
BAE_10570: twin-arginine translocase TatA/TatE family subunit [K03116]
tatC (BAE_10575): twin-arginine translocase subunit TatC [K03118]

The pathway described above: Bacterial secretion system - Bacillus aerophilus
KEGG pathway baer03070
Class: Environmental Information Processing > Membrane transport
